Mycolic acid biosynthesis - Streptomyces cinnabarinus
KEGG pathway scir00074
Organism: Streptomyces cinnabarinus (Prokaryotes > Bacteria > Actinomycetota > Streptomyces)
Projected from a reference pathway through KEGG orthologs, so not all of it need apply to this organism.
Class: Metabolism > Lipid metabolism

Mycolic acids are alpha-alkyl, beta-hydroxy long-chain fatty acids, which are essential components of the cell walls of mycobacteria and related bacteria such as Nocardia and Rhodococcus. The structures of mycolic acids are composed of a meromycolic chain and an alpha-branch. Functional groups and carbon chain lengths vary depending on the genus, species and strain levels of bacteria. Corynebacteria also synthesize mycolic acids, called corynomycolic acids, which are shorter and less modified than mycobacterial mycolic acids. In mycobacteria, the biosynthetic pathway starts with de novo synthesis and elongation of fatty acids by FAS I and FAS II, respectively. FAS II products undergo further elongation, desaturation and modification to produce meromycolic acids, while carboxylation of very-long-chain acyl-CoA further elongated by FAS I yields carboxyacyl-CoA (alpha-branch). Mycolic beta-ketoester formed by condensation of the activated meromycolic chain and the carboxylated acyl chain, upon reduction, leads to the mature mycolate, TMM (trehalose monomycolate). Mycolyltransferase (Ag85) then catalyzes the transfer of a mycolate from TMM to the cell wall arabinogalactan and to other TMMs to form mAGP and TDM (trehalose dimycolate), respectively.

Reactions
  Acetyl-CoA => Malonyl-CoA. ATP + Acetyl-CoA + HCO3- <=> ADP + Orthophosphate + Malonyl-CoA (R00742, EC 6.4.1.2). Catalysed by acetyl-CoA/propionyl-CoA/long-chain acyl-CoA carboxylase, biotin carboxylase, biotin carboxyl carrier protein: STRCI_005107.
  Malonyl-CoA + Acyl-carrier protein => Malonyl-[acyl-carrier protein]. Malonyl-CoA + Acyl-carrier protein <=> CoA + Malonyl-[acyl-carrier protein] (R01626, EC 2.3.1.39). Catalysed by [acyl-carrier-protein] S-malonyltransferase: STRCI_000031, STRCI_002631.
  Long-chain trans-2-enoyl-[acyl-carrier protein] => Long-chain acyl-[acyl-carrier protein]. Long-chain acyl-[acyl-carrier protein] + NAD+ <=> Long-chain trans-2-enoyl-[acyl-carrier protein] + NADH + H+ (R13261, EC 1.3.1.118). Catalysed by meromycolic acid enoyl-[acyl-carrier protein] reductase: fabI (STRCI_001932).
  Very-long-chain trans-2-enoyl-[acyl-carrier protein] => Very-long-chain acyl-[acyl-carrier protein]. Very-long-chain acyl-[acyl-carrier protein] + NAD+ <=> Very-long-chain trans-2-enoyl-[acyl-carrier protein] + NADH + H+ (R13265, EC 1.3.1.118). Catalysed by meromycolic acid enoyl-[acyl-carrier protein] reductase: fabI.
  Ultra-long-chain mono-unsaturated trans-2-enoyl-[acyl-carrier protein] => Ultra-long-chain mono-unsaturated acyl-[acyl-carrier protein]. Ultra-long-chain mono-unsaturated acyl-[acyl-carrier protein] + NAD+ <=> Ultra-long-chain mono-unsaturated trans-2-enoyl-[acyl-carrier protein] + NADH + H+ (R13269, EC 1.3.1.118). Catalysed by meromycolic acid enoyl-[acyl-carrier protein] reductase: fabI.
  Ultra-long-chain di-unsaturated trans-2-enoyl-[acyl-carrier protein] => Ultra-long-chain di-unsaturated acyl-[acyl-carrier protein]. Ultra-long-chain di-unsaturated acyl-[acyl-carrier protein] + NAD+ <=> Ultra-long-chain di-unsaturated trans-2-enoyl-[acyl-carrier protein] + NADH + H+ (R13273, EC 1.3.1.118). Catalysed by meromycolic acid enoyl-[acyl-carrier protein] reductase: fabI.
  Very-long-chain acyl-CoA => Very-long-chain alpha-carboxyacyl-CoA. ATP + Very-long-chain acyl-CoA + HCO3- <=> ADP + Orthophosphate + Very-long-chain alpha-carboxyacyl-CoA (R13256, EC 6.4.1.-). Catalysed by acetyl-CoA/propionyl-CoA/long-chain acyl-CoA carboxylase, biotin carboxylase, biotin carboxyl carrier protein: STRCI_005107; propionyl-CoA/long-chain acyl-CoA carboxylase carboxyl transferase subunit: STRCI_005112; acyl-CoA carboxylase epsilon subunit: STRCI_005111.
  Apo-[acyl-carrier protein] => Acyl-carrier protein. CoA + Apo-[acyl-carrier protein] <=> Adenosine 3',5'-bisphosphate + Acyl-carrier protein (R01625, EC 2.7.8.7). Catalysed by holo-[acyl-carrier protein] synthase: STRCI_004893; enterobactin synthetase component D / holo-[acyl-carrier protein] synthase: STRCI_006776.

Other genes on the map
  STRCI_006832: acyl-ACP desaturase [K03921; EC 1.14.19.2, 1.14.19.11, 1.14.19.26]

Compounds on the reference map, across all species
Acetyl-CoA; D-Glucose; Malonyl-CoA; Acyl-carrier protein; alpha,alpha-Trehalose; Malonyl-[acyl-carrier protein]; Long-chain acyl-CoA; Apo-[acyl-carrier protein]; Long-chain acyl-[acyl-carrier protein]; Very-long-chain acyl-CoA; Glucose monomycolate; Very-long-chain alpha-carboxyacyl-CoA; Long-chain 3-oxoacyl-[acyl-carrier protein]; Long-chain (3R)-3-hydroxyacyl-[acyl-carrier protein]; Long-chain trans-2-enoyl-[acyl-carrier protein]; Very-long-chain acyl-[acyl-carrier protein]; Very-long-chain 3-oxoacyl-[acyl-carrier protein]; Very-long-chain (3R)-3-hydroxyacyl-[acyl-carrier protein]; Very-long-chain trans-2-enoyl-[acyl-carrier protein]; Ultra-long-chain mono-unsaturated acyl-[acyl-carrier protein]; Ultra-long-chain mono-unsaturated 3-oxo-fatty acyl-[acyl-carrier protein]; Ultra-long-chain mono-unsaturated (3R)-3-hydroxyacyl-[acyl-carrier protein]; Ultra-long-chain mono-unsaturated trans-2-enoyl-[acyl-carrier protein]; Ultra-long-chain di-unsaturated acyl-[acyl-carrier protein]; Ultra-long-chain di-unsaturated 3-oxo-fatty acyl-[acyl-carrier protein]; Ultra-long-chain di-unsaturated (3R)-3-hydroxyacyl-[acyl-carrier protein]; Ultra-long-chain di-unsaturated trans-2-enoyl-[acyl-carrier protein]; Meromycolic acid; Meromycoloyl-[acp Pks13]; Trehalose mycolic-beta-ketoester; Trehalose monomycolate; Trehalose dimycolate; Mycolic acid; mAGP

Related pathways
  Fatty acid biosynthesis; Starch and sucrose metabolism; Arabinogalactan biosynthesis - Mycobacterium
